Purine and Pyrimidine Biosynthesis in Wenyingzhuangia marina DSM 100572
Subsystem of EMBL GEMs Wenyingzhuangia marina DSM 100572, a genome-scale metabolic model of Wenyingzhuangia marina DSM 100572. It holds 22 reactions and 21 genes.
The model file names no subsystems; reactions are grouped by the subsystem or pathway that their identifiers have in BiGG, VMH, KEGG or MetaCyc, so a group may be only a fragment of its pathway.

reaction | equation | compartment | EC | gene rule | PMID
Aspartate carbamoyltransferase | L-Aspartate + Carbamoyl phosphate -> N-Carbamoyl-L-aspartate + H+ + Phosphate | cytosol | 2.1.3.2 | WP_073120995.1 | -
Dihydroorotase | (S)-Dihydroorotate + H2O <-> N-Carbamoyl-L-aspartate + H+ | cytosol | 3.5.2.3 | WP_073121401.1 or WP_073121513.1 | -
CTP synthase (glutamine) | ATP + L-Glutamine + H2O + UTP -> ADP + CTP + L-Glutamate + 2 H+ + Phosphate | cytosol | 6.3.4.2 | WP_073121091.1 | -
Dihydoorotic acid dehydrogenase (quinone8) | (S)-Dihydroorotate + Ubiquinone-8 -> Orotate + Ubiquinol-8 | cytosol | - | WP_073121116.1 | -
Orotate phosphoribosyltransferase | Orotidine 5'-phosphate + Diphosphate <-> Orotate + 5-Phospho-alpha-D-ribose 1-diphosphate | cytosol | 2.4.2.10 | WP_073121264.1 | -
Glutamine phosphoribosyldiphosphate amidotransferase | L-Glutamine + H2O + 5-Phospho-alpha-D-ribose 1-diphosphate -> L-Glutamate + Diphosphate + 5-Phospho-beta-D-ribosylamine | cytosol | 2.4.2.14 | WP_073118506.1 | -
Phosphoribosylglycinamide synthase | ATP + Glycine + 5-Phospho-beta-D-ribosylamine <-> ADP + N1-(5-Phospho-D-ribosyl)glycinamide + H+ + Phosphate | cytosol | 6.3.4.13 | WP_073118138.1 | -
Phosphoribosylglycinamide formyltransferase | 10-Formyltetrahydrofolate + N1-(5-Phospho-D-ribosyl)glycinamide <-> N2-Formyl-N1-(5-phospho-D-ribosyl)glycinamide + H+ + 5,6,7,8-Tetrahydrofolate | cytosol | 2.1.2.2 | WP_073118172.1 | -
Phosphoribosylformylglycinamidine synthase | ATP + N2-Formyl-N1-(5-phospho-D-ribosyl)glycinamide + L-Glutamine + H2O -> ADP + 2-(Formamido)-N1-(5-phospho-D-ribosyl)acetamidine + L-Glutamate + H+ + Phosphate | cytosol | 6.3.5.3 | WP_073120285.1 | -
Phosphoribosylaminoimidazole synthase | ATP + 2-(Formamido)-N1-(5-phospho-D-ribosyl)acetamidine -> ADP + 5-amino-1-(5-phospho-D-ribosyl)imidazole + 2 H+ + Phosphate | cytosol | 6.3.3.1 | WP_073118138.1 or WP_073119814.1 | -
Phosphoribosylaminoimidazolecarboxamide formyltransferase | 10-Formyltetrahydrofolate + 5-Amino-1-(5-Phospho-D-ribosyl)imidazole-4-carboxamide <-> 5-Formamido-1-(5-phospho-D-ribosyl)imidazole-4-carboxamide + 5,6,7,8-Tetrahydrofolate | cytosol | 2.1.2.3 | WP_073121915.1 | -
IMP cyclohydrolase | H2O + IMP <-> 5-Formamido-1-(5-phospho-D-ribosyl)imidazole-4-carboxamide | cytosol | 3.5.4.10 | WP_073121915.1 | -
Dihydroorotic acid (menaquinone-8) | (S)-Dihydroorotate + Menaquinone 8 -> Menaquinol 8 + Orotate | cytosol | - | WP_073121116.1 | -
Orotidine-5'-phosphate decarboxylase | H+ + Orotidine 5'-phosphate -> CO2 + UMP | cytosol | 4.1.1.23 | WP_073121902.1 | -
Phosphoribosylaminoimidazolesuccinocarboxamide synthase | 5-amino-1-(5-phospho-D-ribosyl)imidazole-4-carboxylate + L-Aspartate + ATP -> (S)-2-[5-Amino-1-(5-phospho-D-ribosyl)imidazole-4-carboxamido]succinate + ADP + H+ + Phosphate | cytosol | 6.3.2.6 | WP_073117831.1 | -
Adenylosuccinate lyase | (S)-2-[5-Amino-1-(5-phospho-D-ribosyl)imidazole-4-carboxamido]succinate <-> 5-Amino-1-(5-Phospho-D-ribosyl)imidazole-4-carboxamide + Fumarate | cytosol | 4.3.2.2 | WP_073121557.1 | -
Adenylsuccinate lyase | N6-(1,2-Dicarboxyethyl)-AMP <-> AMP + Fumarate | cytosol | 4.3.2.2 | WP_073121557.1 | -
Adenylosuccinate synthase | L-Aspartate + GTP + IMP -> N6-(1,2-Dicarboxyethyl)-AMP + GDP + 2 H+ + Phosphate | cytosol | 6.3.4.4 | WP_073121137.1 | -
Guanylate kinase  GMPdATP | DATP + GMP <-> DADP + GDP | cytosol | 2.7.4.8 | WP_073118463.1 | -
GMP reductase | GMP + 2 H+ + NADPH -> IMP + NADP+ + Ammonium | cytosol | 1.7.1.7 | WP_073122231.1 | -
IMP dehydrogenase | H2O + IMP + NAD+ -> H+ + NADH + Xanthosine 5'-phosphate | cytosol | 1.1.1.205 | WP_073118078.1 or WP_073118750.1 | -
GMP synthase | ATP + L-Glutamine + H2O + Xanthosine 5'-phosphate -> AMP + L-Glutamate + GMP + 2 H+ + Diphosphate | cytosol | 6.3.5.2 | WP_073121374.1 | -

Genes: WP_073121557.1, WP_073121137.1, WP_073121915.1, WP_073120995.1, WP_073121091.1, WP_073121116.1, WP_073121401.1, WP_073121513.1, WP_073118172.1, WP_073118463.1, WP_073118506.1, WP_073122231.1, WP_073121374.1, WP_073118078.1, WP_073118750.1, WP_073121902.1, WP_073121264.1, WP_073118138.1, WP_073119814.1, WP_073117831.1, WP_073120285.1